Pathway: Monobactam biosynthesis - Vibrio iocasae
KEGG pathway vic00261
Organism: Vibrio iocasae (Prokaryotes > Bacteria > other Gammaproteobacteria > Vibrio)
Genes are placed on KEGG's reference pathway by orthology. The organism may not use every step.
Only part of this genome's gene assignments is listed here.
Class: Metabolism > Biosynthesis of other secondary metabolites

Reactions
  L-Aspartate => 4-Phospho-L-aspartate. ATP + L-Aspartate <=> ADP + 4-Phospho-L-aspartate (R00480, EC 2.7.2.4). Catalysed by bifunctional aspartokinase / homoserine dehydrogenase 1: thrA (SNR28_23465).
  Sulfate => Adenylyl sulfate. ATP + Sulfate <=> Diphosphate + Adenylyl sulfate (R00529, EC 2.7.7.4). Catalysed by sulfate adenylyltransferase subunit 1: cysN (SNR28_21295); sulfate adenylyltransferase subunit 2: cysD (SNR28_21300).
  Pyruvate + L-Aspartate 4-semialdehyde => (2S,4S)-4-Hydroxy-2,3,4,5-tetrahydrodipicolinate. L-Aspartate 4-semialdehyde + Pyruvate <=> (2S,4S)-4-Hydroxy-2,3,4,5-tetrahydrodipicolinate + H2O (R10147, EC 4.3.3.7). Catalysed by 4-hydroxy-tetrahydrodipicolinate synthase: dapA (SNR28_22485).
  (2S,4S)-4-Hydroxy-2,3,4,5-tetrahydrodipicolinate => 2,3,4,5-Tetrahydrodipicolinate. 2,3,4,5-Tetrahydrodipicolinate + NAD+ + H2O <=> (2S,4S)-4-Hydroxy-2,3,4,5-tetrahydrodipicolinate + NADH + H+ (R04198, EC 1.17.1.8). Catalysed by 4-hydroxy-tetrahydrodipicolinate reductase: dapB (SNR28_23815).
  (2S,4S)-4-Hydroxy-2,3,4,5-tetrahydrodipicolinate => 2,3,4,5-Tetrahydrodipicolinate. 2,3,4,5-Tetrahydrodipicolinate + NADP+ + H2O <=> (2S,4S)-4-Hydroxy-2,3,4,5-tetrahydrodipicolinate + NADPH + H+ (R04199, EC 1.17.1.8). Catalysed by 4-hydroxy-tetrahydrodipicolinate reductase: dapB.
